CDP-diacylglycerol degradation in Komagataeibacter rhaeticus

Class: Phospholipid metabolism. Proteins placed by automatic annotation (unreviewed entries).

Sub-pathway: phosphatidate from CDP-diacylglycerol
Step 1 of 1: CDP-diacylglycerol diphosphatase (EC 3.6.1.26). Genes: GWK63_06510 (A0A181C9W9)
  a CDP-1,2-diacyl-sn-glycerol + H2O = a 1,2-diacyl-sn-glycero-3-phosphate + CMP + 2 H(+) [RHEA:15221]
